Phosphotransferase system (PTS) - Streptomyces rubrolavendulae
KEGG pathway srn02060
Organism: Streptomyces rubrolavendulae (Prokaryotes > Bacteria > Actinomycetota > Streptomyces)
Projected from a reference pathway through KEGG orthologs, so not all of it need apply to this organism.
Class: Environmental Information Processing > Membrane transport

Interactions and regulation (reference wiring, genes placed by orthology):
  Key: -> activation, -| inhibition, => induced expression, =| repressed expression, --- binding, -+- dissociation, ..> indirect effect, -/- lost interaction, ... state change.
  ptsI -> ptsH (phosphorylation)
  ptsH -> glcB; ptsG_2/ptsG_3; A4G23_02387 [scrA] (phosphorylation)
  glcB is linked to D-Glucose 6-phosphate (relation type not given)
  ptsG_2/ptsG_3 is linked to N-Acetyl-D-glucosamine 6-phosphate (relation type not given)
  glcB is linked to Maltose 6'-phosphate/D-Glucose 6-phosphate (relation type not given)
  A4G23_02387 [scrA] is linked to Sucrose 6-phosphate (relation type not given)
  glcB is linked to Arbutin 6-phosphate/Salicin 6-phosphate/6-Phospho-beta-D-glucosyl-(1,4)-D-glucose (relation type not given)
  glcB is linked to N-Acetylmuramic acid 6-phosphate (relation type not given)
  glcB is linked to alpha,alpha'-Trehalose 6-phosphate (relation type not given)
  D-Glucose is linked to glcB (relation type not given)
  N-Acetyl-D-glucosamine is linked to ptsG_2/ptsG_3 (relation type not given)
  Maltose/D-Glucose is linked to glcB (relation type not given)
  Sucrose is linked to A4G23_02387 [scrA] (relation type not given)
  Arbutin/Salicin/Cellobiose is linked to glcB (relation type not given)
  alpha,alpha-Trehalose is linked to glcB (relation type not given)
  N-Acetylmuramate is linked to glcB (relation type not given)

Genes:
  ptsI (A4G23_00641): Phosphoenolpyruvate-protein phosphotransferase [K08483; EC 2.7.3.9]
  ptsH (A4G23_04341): Phosphocarrier protein HPr [K02784]
  glcB (A4G23_00640): PTS system glucoside-specific EIICBA component [K02777; EC 2.7.1.-]
  ptsG_2 (A4G23_01924): PTS system glucose-specific EIICB component [K02804; EC 2.7.1.193]
  ptsG_3 (A4G23_01925): PTS system glucose-specific EIICB component [K02804; EC 2.7.1.193]
  A4G23_02387: PTS system EIIBC component [K02810; EC 2.7.1.211]
